Phospholipid metabolism in Bifidobacterium thermophilum RBL67

Class: Lipid metabolism. Proteins placed by automatic annotation (unreviewed entries).

Other members. Genes: D805_0721 (M4REL3), D805_1027 (M4RGI2)
